Fatty acid biosynthesis in Notiomystis cincta

Class: Lipid metabolism. Proteins placed by automatic annotation (unreviewed entries).

Member: 3-hydroxyacyl-[acyl-carrier-protein] dehydratase (EC 4.2.1.59); 3-oxoacyl-[acyl-carrier-protein] reductase (EC 1.1.1.100); beta-ketoacyl-[acyl-carrier-protein] synthase I (EC 2.3.1.41); [acyl-carrier-protein] S-malonyltransferase (EC 2.3.1.39); enoyl-[acyl-carrier-protein] reductase (NADPH, Re-specific) (EC 1.3.1.39); enoyl-[acyl-carrier-protein] reductase (EC 1.3.1.104); oleoyl-[acyl-carrier-protein] hydrolase (EC 3.1.2.14); [acyl-carrier-protein] S-acetyltransferase (EC 2.3.1.38). Genes: Fasn (NOTCIN_R11709, A0A7K6USS4)
  a (3R)-hydroxyacyl-[ACP] = a (2E)-enoyl-[ACP] + H2O [RHEA:13097]
  (3R)-hydroxydecanoyl-[ACP] = (2E)-decenoyl-[ACP] + H2O [RHEA:41860]
  a (3R)-hydroxyacyl-[ACP] + NADP(+) = a 3-oxoacyl-[ACP] + NADPH + H(+) [RHEA:17397]
  a fatty acyl-[ACP] + malonyl-[ACP] + H(+) = a 3-oxoacyl-[ACP] + holo-[ACP] + CO2 [RHEA:22836]
  holo-[ACP] + malonyl-CoA = malonyl-[ACP] + CoA [RHEA:41792]
  decanoyl-[ACP] + malonyl-[ACP] + H(+) = 3-oxododecanoyl-[ACP] + holo-[ACP] + CO2 [RHEA:41868]
  hexanoyl-[ACP] + malonyl-[ACP] + H(+) = 3-oxooctanoyl-[ACP] + holo-[ACP] + CO2 [RHEA:41836]
  tetradecanoyl-[ACP] + malonyl-[ACP] + H(+) = 3-oxohexadecanoyl-[ACP] + holo-[ACP] + CO2 [RHEA:41900]
  octanoyl-[ACP] + malonyl-[ACP] + H(+) = 3-oxodecanoyl-[ACP] + holo-[ACP] + CO2 [RHEA:41852]
  dodecanoyl-[ACP] + malonyl-[ACP] + H(+) = 3-oxotetradecanoyl-[ACP] + holo-[ACP] + CO2 [RHEA:41884]
  butanoyl-[ACP] + malonyl-[ACP] + H(+) = 3-oxohexanoyl-[ACP] + holo-[ACP] + CO2 [RHEA:41820]
  a 2,3-saturated acyl-[ACP] + NADP(+) = a (2E)-enoyl-[ACP] + NADPH + H(+) [RHEA:22564]
  (3R)-hydroxyhexadecanoyl-[ACP] = (2E)-hexadecenoyl-[ACP] + H2O [RHEA:41908]
  3-oxohexanoyl-[ACP] + NADPH + H(+) = (3R)-hydroxyhexanoyl-[ACP] + NADP(+) [RHEA:41824]
  hexadecanoyl-[ACP] + malonyl-[ACP] + H(+) = 3-oxooctadecanoyl-[ACP] + holo-[ACP] + CO2 [RHEA:41916]
  (3R)-hydroxyoctanoyl-[ACP] = (2E)-octenoyl-[ACP] + H2O [RHEA:41844]
  3-oxobutanoyl-[ACP] + NADPH + H(+) = (3R)-hydroxybutanoyl-[ACP] + NADP(+) [RHEA:41804]
  (3R)-hydroxytetradecanoyl-[ACP] = (2E)-tetradecenoyl-[ACP] + H2O [RHEA:41892]
  3-oxooctanoyl-[ACP] + NADPH + H(+) = (3R)-hydroxyoctanoyl-[ACP] + NADP(+) [RHEA:41840]
  (3R)-hydroxyhexanoyl-[ACP] = (2E)-hexenoyl-[ACP] + H2O [RHEA:41828]
  3-oxodecanoyl-[ACP] + NADPH + H(+) = (3R)-hydroxydecanoyl-[ACP] + NADP(+) [RHEA:41856]
  (3R)-hydroxydodecanoyl-[ACP] = (2E)-dodecenoyl-[ACP] + H2O [RHEA:41876]
  (2E)-butenoyl-[ACP] + NADPH + H(+) = butanoyl-[ACP] + NADP(+) [RHEA:41812]
  (3R)-hydroxybutanoyl-[ACP] = (2E)-butenoyl-[ACP] + H2O [RHEA:41808]
  3-oxohexadecanoyl-[ACP] + NADPH + H(+) = (3R)-hydroxyhexadecanoyl-[ACP] + NADP(+) [RHEA:41904]
  tetradecanoyl-[ACP] + H2O = tetradecanoate + holo-[ACP] + H(+) [RHEA:30123]
  3-oxooctadecanoyl-[ACP] + NADPH + H(+) = (3R)-hydroxyoctadecanoyl-[ACP] + NADP(+) [RHEA:41920]
  hexadecanoyl-[ACP] + H2O = hexadecanoate + holo-[ACP] + H(+) [RHEA:41932]
  3-oxododecanoyl-[ACP] + NADPH + H(+) = (3R)-hydroxydodecanoyl-[ACP] + NADP(+) [RHEA:41872]
  (2E)-decenoyl-[ACP] + NADPH + H(+) = decanoyl-[ACP] + NADP(+) [RHEA:41864]
  (2E)-dodecenoyl-[ACP] + NADPH + H(+) = dodecanoyl-[ACP] + NADP(+) [RHEA:41880]
  (2E)-tetradecenoyl-[ACP] + NADPH + H(+) = tetradecanoyl-[ACP] + NADP(+) [RHEA:41896]
  (2E)-octenoyl-[ACP] + NADPH + H(+) = octanoyl-[ACP] + NADP(+) [RHEA:41848]
  (3R)-hydroxyoctadecanoyl-[ACP] = (2E)-octadecenoyl-[ACP] + H2O [RHEA:41924]
  (2E)-octadecenoyl-[ACP] + NADPH + H(+) = octadecanoyl-[ACP] + NADP(+) [RHEA:41928]
  acetyl-[ACP] + malonyl-[ACP] + H(+) = 3-oxobutanoyl-[ACP] + holo-[ACP] + CO2 [RHEA:41800]
  3-oxotetradecanoyl-[ACP] + NADPH + H(+) = (3R)-hydroxytetradecanoyl-[ACP] + NADP(+) [RHEA:41888]
  (2E)-hexenoyl-[ACP] + NADPH + H(+) = hexanoyl-[ACP] + NADP(+) [RHEA:41832]
  (2E)-hexadecenoyl-[ACP] + NADPH + H(+) = hexadecanoyl-[ACP] + NADP(+) [RHEA:41912]
  holo-[ACP] + acetyl-CoA = acetyl-[ACP] + CoA [RHEA:41788]
Member: [acyl-carrier-protein] S-malonyltransferase (EC 2.3.1.39). Genes: Dep5 (NOTCIN_R13919, A0A7K6VC89), Mcat (NOTCIN_R05957, A0A7K6VLR8)
  holo-[ACP] + malonyl-CoA = malonyl-[ACP] + CoA [RHEA:41792]
Member: very-long-chain (3R)-3-hydroxyacyl-CoA dehydratase (EC 4.2.1.134). Genes: Hacd2 (NOTCIN_R00146, A0A7K6V7S9), Hacd4 (NOTCIN_R03629, A0A7K6VB57), Hacd1 (NOTCIN_R00654, A0A7K6VBZ4), Hacd3 (NOTCIN_R07290, A0A7K6VC49)
  a very-long-chain (3R)-3-hydroxyacyl-CoA = a very-long-chain (2E)-enoyl-CoA + H2O [RHEA:45812]
  (3R)-hydroxyhexadecanoyl-CoA = (2E)-hexadecenoyl-CoA + H2O [RHEA:39159]
